1-deoxy-D-xylulose 5-phosphate biosynthesis in Bifidobacterium leontopitheci

Class: Metabolic intermediate biosynthesis. Proteins placed by automatic annotation (unreviewed entries).

Other members. Genes: F7D09_0306 (A0A6I1GHK5)
